Galactose metabolism in Youngiibacter fragilis 232.1

Class: Carbohydrate metabolism. Proteins placed by automatic annotation (unreviewed entries).

Member: galactokinase (EC 2.7.1.6). Genes: galK (T472_0212405, V7I286)
  alpha-D-galactose + ATP = alpha-D-galactose 1-phosphate + ADP + H(+) [RHEA:13553]
Member: UDP-glucose--hexose-1-phosphate uridylyltransferase (EC 2.7.7.12). Genes: galT (T472_0212395, V7I3A1)
  alpha-D-galactose 1-phosphate + UDP-alpha-D-glucose = alpha-D-glucose 1-phosphate + UDP-alpha-D-galactose [RHEA:13989]
Member: UDP-glucose 4-epimerase (EC 5.1.3.2). Genes: T472_0212400 (V7I578)
  UDP-alpha-D-glucose = UDP-alpha-D-galactose [RHEA:22168]
